Iron-sulfur cluster biosynthesis in Methanocella arvoryzae MRE50

Class: Cofactor biosynthesis. Proteins placed by automatic annotation (unreviewed entries).

Member: cysteine desulfurase (EC 2.8.1.7). Genes: iscS (RCIX1562, Q0W481)
  (sulfur carrier)-H + L-cysteine = (sulfur carrier)-SH + L-alanine [RHEA:43892]
